Cellulose degradation in Sungouiella intermedia

Class: Glycan metabolism. Proteins placed by automatic annotation (unreviewed entries).

Other members. Genes: SAMEA4029010_CIC11G00000002535 (A0A1L0B5U5), SAMEA4029010_CIC11G00000004797 (A0A1L0BDG2), SAMEA4029010_CIC11G00000002798 (A0A1L0CTB4), SAMEA4029010_CIC11G00000001241 (A0A1L0D9P6), SAMEA4029010_CIC11G00000004843 (A0A1L0DGM3)
